# beta-Alanine metabolism - Dictyostelium purpureum (cellular slime mold)
KEGG pathway dpp00410
Organism: Dictyostelium purpureum (cellular slime mold) (Eukaryotes > Protists > Amoebozoa > Dictyostelia)
Projected from a reference pathway through KEGG orthologs, so not all of it need apply to this organism.
Class: Metabolism > Metabolism of other amino acids

## Pyrimidine degradation, uracil => beta-alanine, thymine => 3-aminoisobutanoate (module M00046, complete in this genome)
Step 1: Uracil <=> 5,6-Dihydrouracil. 5,6-Dihydrouracil + NADP+ <=> Uracil + NADPH + H+ (R00978, EC 1.3.1.2). Catalysed by dihydropyrimidine dehydrogenase (NADP+): DICPUDRAFT_94040.
Step 2: 5,6-Dihydrouracil <=> 3-Ureidopropionate. 5,6-Dihydrouracil + H2O <=> 3-Ureidopropionate (R02269, EC 3.5.2.2). Catalysed by dihydropyrimidinase: DICPUDRAFT_38705.
Step 3: 3-Ureidopropionate <=> beta-Alanine. 3-Ureidopropionate + H2O <=> beta-Alanine + CO2 + Ammonia (R00905, EC 3.5.1.6). Catalysed by beta-ureidopropionase: DICPUDRAFT_156598.
Step 4: New starting compound: Thymine => (R)-5,6-Dihydrothymine. (R)-5,6-Dihydrothymine + NADP+ <=> Thymine + NADPH + H+ (R01415, EC 1.3.1.2). Catalysed by dihydropyrimidine dehydrogenase (NADP+): DICPUDRAFT_94040.
Step 5: (R)-5,6-Dihydrothymine => (R)-3-Ureidoisobutyrate. (R)-5,6-Dihydrothymine + H2O <=> (R)-3-Ureidoisobutyrate (R03055, EC 3.5.2.2). Catalysed by dihydropyrimidinase: DICPUDRAFT_38705.
Step 6: (R)-3-Ureidoisobutyrate => (R)-3-Amino-2-methylpropanoate. (R)-3-Ureidoisobutyrate + H2O <=> (R)-3-Amino-2-methylpropanoate + CO2 + Ammonia (R04666, EC 3.5.1.6). Catalysed by beta-ureidopropionase: DICPUDRAFT_156598.

## Malonate semialdehyde pathway, propanoyl-CoA => acetyl-CoA (module M00013, partly present)
Step 1: Propanoyl-CoA <=> Propenoyl-CoA. Propanoyl-CoA + Oxygen <=> Propenoyl-CoA + Hydrogen peroxide (R12356, EC 1.3.3.6). Catalysed by acyl-CoA oxidase: DICPUDRAFT_158324, DICPUDRAFT_158763, DICPUDRAFT_97730, DICPUDRAFT_33780, DICPUDRAFT_77698, DICPUDRAFT_152296.
Step 2: Propenoyl-CoA <=> 3-Hydroxypropionyl-CoA. 3-Hydroxypropionyl-CoA <=> Propenoyl-CoA + H2O (R03045, EC 4.2.1.17). Catalysed by enoyl-CoA hydratase: DICPUDRAFT_54444.
Step 3: 3-Hydroxypropionyl-CoA <=> 3-Hydroxypropanoate. 3-Hydroxypropanoate + CoA <=> 3-Hydroxypropionyl-CoA + H2O (R03158, EC 3.1.2.4). Catalysed by 3-hydroxyisobutyryl-CoA hydrolase: DICPUDRAFT_77995, DICPUDRAFT_33863, DICPUDRAFT_38120, DICPUDRAFT_87986.
Step 4: 3-Hydroxypropanoate <=> 3-Oxopropanoate. Reaction R01608. No gene is listed for this step.
Step 5: 3-Oxopropanoate => Acetyl-CoA. 3-Oxopropanoate + CoA + NAD+ <=> Acetyl-CoA + CO2 + NADH + H+ (R00705, EC 1.2.1.18, 1.2.1.27). Catalysed by malonate-semialdehyde dehydrogenase (acetylating) / methylmalonate-semialdehyde dehydrogenase: DICPUDRAFT_51594. Alternatively: 3-Oxopropanoate + CoA + NADP+ <=> Acetyl-CoA + CO2 + NADPH + H+ (R00706, EC 1.2.1.18). Catalysed by malonate-semialdehyde dehydrogenase (acetylating) / methylmalonate-semialdehyde dehydrogenase: DICPUDRAFT_51594.

## Further reactions
- beta-Alanine <=> 3-Oxopropanoate. beta-Alanine + 2-Oxoglutarate <=> 3-Oxopropanoate + L-Glutamate (R00908, EC 2.6.1.19). Catalysed by 4-aminobutyrate aminotransferase / (S)-3-amino-2-methylpropionate transaminase: DICPUDRAFT_47017.
- beta-Alanine => Pantothenate. ATP + (R)-Pantoate + beta-Alanine <=> AMP + Diphosphate + Pantothenate (R02473, EC 6.3.2.1). Catalysed by pantoate--beta-alanine ligase: DICPUDRAFT_153918.
- L-Aspartate => beta-Alanine. L-Aspartate <=> beta-Alanine + CO2 (R00489, EC 4.1.1.15). Catalysed by glutamate decarboxylase: GADB (DICPUDRAFT_51750), GADC (DICPUDRAFT_82106), gadA (DICPUDRAFT_146669).
- Malonyl-CoA => Acetyl-CoA. Malonyl-CoA <=> Acetyl-CoA + CO2 (R00233, EC 4.1.1.9). Catalysed by malonyl-CoA decarboxylase: DICPUDRAFT_30555.
- 3-Aminopropanal => beta-Alanine. 3-Aminopropanal + NAD+ + H2O <=> beta-Alanine + NADH + H+ (R00904, EC 1.2.1.3, 1.2.1.5). Catalysed by aldehyde dehydrogenase (NAD+): DICPUDRAFT_152496, DICPUDRAFT_97970; aldehyde dehydrogenase (NAD(P)+): DICPUDRAFT_150618; aldehyde dehydrogenase family 7 member A1: DICPUDRAFT_151785.
- 4-Aminobutyraldehyde => 4-Aminobutanoate. 4-Aminobutyraldehyde + NAD+ + H2O <=> 4-Aminobutanoate + NADH + H+ (R02549, EC 1.2.1.3). Catalysed by aldehyde dehydrogenase (NAD+): DICPUDRAFT_152496, DICPUDRAFT_97970; aldehyde dehydrogenase family 7 member A1: DICPUDRAFT_151785.

## Compounds on the reference map, across all species
Acetyl-CoA; L-Aspartate; Malonyl-CoA; beta-Alanine; Propanoyl-CoA; Uracil; L-Histidine; 3-Oxopropanoate; Spermidine; 4-Aminobutanoate; Malonate; Carnosine; 5,6-Dihydrouracil; 4-Aminobutyraldehyde; Spermine; Propynoate; Pantothenate; Propenoyl-CoA; 1,3-Diaminopropane; 3-Hydroxypropanoate; N-Acetyl-beta-alanine; beta-Alanyl-N(pi)-methyl-L-histidine; beta-Alanyl-CoA; 3-Ureidopropionate; D-4'-Phosphopantothenate; Quinolinate; beta-Alanyl-L-arginine; beta-Alanyl-L-lysine; 3-Aminopropanal; 3-Hydroxypropionyl-CoA; beta-Nitropropanoate; 3-Aminopropiononitrile

## Modules complete in this genome
- Pyrimidine degradation, uracil => beta-alanine, thymine => 3-aminoisobutanoate (M00046)

## Related pathways
- Fatty acid biosynthesis; Pyrimidine metabolism; Alanine, aspartate and glutamate metabolism; Arginine and proline metabolism; Cyanoamino acid metabolism; Propanoate metabolism; Pantothenate and CoA biosynthesis
